Organism: Kocuria varians. Proteins placed by automatic annotation (unreviewed entries).

Sub-pathway: GDP-L-fucose from GDP-alpha-D-mannose
Step 2 of 2: GDP-L-fucose synthase (EC 1.1.1.271). Genes: epiA (KVA01_21440, A0A4Y4D7P0), fcl (CIB50_0001000, A0A7D7Q2Y0)
  GDP-beta-L-fucose + NADP(+) = GDP-4-dehydro-alpha-D-rhamnose + NADPH + H(+) [RHEA:18885]

Pathway: GDP-L-fucose biosynthesis via de novo pathway (nucleotide-sugar biosynthesis) in Kocuria varians.
